A KEGG organism pathway
Organism: Antarcticibacterium flavum (Prokaryotes > Bacteria > Bacteroidota > Antarcticibacterium)
Derived from the reference map by orthology, which does not show that the pathway is active here.

## Genes
* FHG64_03515: AMP-binding protein [K01897; EC 6.2.1.3]
* FHG64_10895: mevalonate kinase [K00869; EC 2.7.1.36]
* FHG64_14320: NADP-dependent isocitrate dehydrogenase [K00031; EC 1.1.1.42]
* FHG64_14040: hydroxymethylglutaryl-CoA lyase [K01640; EC 4.1.3.4]
* FHG64_01685: catalase [K03781; EC 1.11.1.6]
* FHG64_18395: superoxide dismutase family protein [K04565; EC 1.15.1.1]
* FHG64_10015: superoxide dismutase [K04564; EC 1.15.1.1]

Name of this pathway: Peroxisome - Antarcticibacterium flavum
KEGG pathway afla04146
Class: Cellular Processes > Transport and catabolism

Peroxisomes are essential organelles that play a key role in redox signalling and lipid homeostasis. They contribute to many crucial metabolic processes such as fatty acid oxidation, biosynthesis of ether lipids and free radical detoxification. The biogenesis of peroxisomes starts with the early peroxins PEX3, PEX16 and PEX19 and proceeds via several steps. The import of membrane proteins into peroxisomes needs PEX19 for recognition, targeting and insertion via docking at PEX3. Matrix proteins in the cytosol are recognized by peroxisomal targeting signals (PTS) and transported to the docking complex at the peroxisomal membrane. Peroxisomes' deficiencies lead to severe and often fatal inherited peroxisomal disorders (PD). PDs are usually classified in two groups. The first group is disorders of peroxisome biogenesis which include Zellweger syndrome, and the second group is single peroxisomal enzyme deficiencies.
